Phenylalanine, tyrosine and tryptophan biosynthesis - Thermovibrio ammonificans
KEGG pathway tam00400
Organism: Thermovibrio ammonificans (Prokaryotes > Bacteria > Aquificota > Thermovibrio)
Genes are placed on KEGG's reference pathway by orthology. The organism may not use every step.
Class: Metabolism > Amino acid metabolism

[Tryptophan biosynthesis, chorismate => tryptophan (module M00023, complete in this genome)]
(1) Chorismate => Anthranilate. Chorismate + Ammonia <=> Anthranilate + Pyruvate + H2O (R00985, EC 4.1.3.27). Catalysed by anthranilate synthase component I: Theam_0001; anthranilate synthase component II: Theam_0239. Alternatively: Chorismate + L-Glutamine <=> Anthranilate + Pyruvate + L-Glutamate (R00986, EC 4.1.3.27). Catalysed by anthranilate synthase component I: Theam_0001; anthranilate synthase component II: Theam_0239.
(2) Anthranilate <=> N-(5-Phospho-D-ribosyl)anthranilate. N-(5-Phospho-D-ribosyl)anthranilate + Diphosphate <=> Anthranilate + 5-Phospho-alpha-D-ribose 1-diphosphate (R01073, EC 2.4.2.18). Catalysed by anthranilate phosphoribosyltransferase: Theam_0885.
(3) N-(5-Phospho-D-ribosyl)anthranilate <=> 1-(2-Carboxyphenylamino)-1-deoxy-D-ribulose 5-phosphate (R03509, EC 5.3.1.24). Catalysed by phosphoribosylanthranilate isomerase: Theam_0657.
(4) 1-(2-Carboxyphenylamino)-1-deoxy-D-ribulose 5-phosphate <=> Indoleglycerol phosphate. 1-(2-Carboxyphenylamino)-1-deoxy-D-ribulose 5-phosphate <=> Indoleglycerol phosphate + CO2 + H2O (R03508, EC 4.1.1.48). Catalysed by indole-3-glycerol phosphate synthase: Theam_1725.
(5) Indoleglycerol phosphate <=> L-Tryptophan. L-Serine + Indoleglycerol phosphate <=> L-Tryptophan + D-Glyceraldehyde 3-phosphate + H2O (R02722, EC 4.2.1.20). Catalysed by tryptophan synthase alpha chain: Theam_0436; tryptophan synthase beta chain: Theam_1003.

[Shikimate pathway, phosphoenolpyruvate + erythrose-4P => chorismate (module M00022, partly present)]
(1) Phosphoenolpyruvate + D-Erythrose 4-phosphate => 2-Dehydro-3-deoxy-D-arabino-heptonate 7-phosphate. Reaction R01826. No gene is listed for this step.
(2) 2-Dehydro-3-deoxy-D-arabino-heptonate 7-phosphate => 3-Dehydroquinate. Reaction R03083. No gene is listed for this step.
(3) 3-Dehydroquinate <=> 3-Dehydroshikimate. 3-Dehydroquinate <=> 3-Dehydroshikimate + H2O (R03084, EC 4.2.1.10). Catalysed by 3-dehydroquinate dehydratase I: Theam_0509.
(4) 3-Dehydroshikimate <=> Shikimate. Shikimate + NADP+ <=> 3-Dehydroshikimate + NADPH + H+ (R02413, EC 1.1.1.25). Catalysed by shikimate dehydrogenase: Theam_0140.
(5) Shikimate => Shikimate 3-phosphate. ATP + Shikimate <=> ADP + Shikimate 3-phosphate (R02412, EC 2.7.1.71). Catalysed by shikimate kinase: Theam_1287.
(6) Shikimate 3-phosphate <=> 5-O-(1-Carboxyvinyl)-3-phosphoshikimate. Phosphoenolpyruvate + Shikimate 3-phosphate <=> Orthophosphate + 5-O-(1-Carboxyvinyl)-3-phosphoshikimate (R03460, EC 2.5.1.19). Catalysed by 3-phosphoshikimate 1-carboxyvinyltransferase: Theam_0514.
(7) 5-O-(1-Carboxyvinyl)-3-phosphoshikimate => Chorismate. 5-O-(1-Carboxyvinyl)-3-phosphoshikimate <=> Chorismate + Orthophosphate (R01714, EC 4.2.3.5). Catalysed by chorismate synthase: Theam_1544.

[Tyrosine biosynthesis, chorismate => HPP => tyrosine (module M00025, partly present)]
(1) Chorismate <=> Prephenate (R01715, EC 5.4.99.5). Catalysed by chorismate mutase / prephenate dehydratase: Theam_1596.
(2) Prephenate <=> 3-(4-Hydroxyphenyl)pyruvate. Prephenate + NAD+ <=> 3-(4-Hydroxyphenyl)pyruvate + CO2 + NADH + H+ (R01728, EC 1.3.1.12). Catalysed by prephenate dehydrogenase: Theam_0633.
(3) 3-(4-Hydroxyphenyl)pyruvate <=> L-Tyrosine. L-Tyrosine + 2-Oxoglutarate <=> 3-(4-Hydroxyphenyl)pyruvate + L-Glutamate (R00734, EC 2.6.1.1, 2.6.1.9). Catalysed by aspartate aminotransferase: Theam_0678; histidinol-phosphate aminotransferase: Theam_0704.

[Further reactions]
* Prephenate => Phenylpyruvate. Prephenate <=> Phenylpyruvate + H2O + CO2 (R01373, EC 4.2.1.51). Catalysed by chorismate mutase / prephenate dehydratase: Theam_1596.
* Phenylpyruvate <=> L-Phenylalanine. L-Phenylalanine + 2-Oxoglutarate <=> Phenylpyruvate + L-Glutamate (R00694, EC 2.6.1.1, 2.6.1.9). Catalysed by aspartate aminotransferase: Theam_0678; histidinol-phosphate aminotransferase: Theam_0704.
* L-Arogenate => L-Phenylalanine. L-Arogenate <=> L-Phenylalanine + H2O + CO2 (R00691, EC 4.2.1.51). Catalysed by chorismate mutase / prephenate dehydratase: Theam_1596.
* Indoleglycerol phosphate <=> Indole. Indoleglycerol phosphate <=> Indole + D-Glyceraldehyde 3-phosphate (R02340, EC 4.2.1.20). Catalysed by tryptophan synthase alpha chain: Theam_0436; tryptophan synthase beta chain: Theam_1003.
* Indole => L-Tryptophan. L-Serine + Indole <=> L-Tryptophan + H2O (R00674, EC 4.2.1.20). Catalysed by tryptophan synthase alpha chain: Theam_0436; tryptophan synthase beta chain: Theam_1003.
* 6-Deoxy-5-ketofructose 1-phosphate + L-Aspartate 4-semialdehyde => 2-Amino-3,7-dideoxy-D-threo-hept-6-ulosonic acid. L-Aspartate 4-semialdehyde + 6-Deoxy-5-ketofructose 1-phosphate <=> 2-Amino-3,7-dideoxy-D-threo-hept-6-ulosonic acid + Hydroxypyruvaldehyde phosphate (R08568, EC 2.2.1.10). Catalysed by fructose-bisphosphate aldolase / 2-amino-3,7-dideoxy-D-threo-hept-6-ulosonate synthase: Theam_0441.
* 2-Amino-3,7-dideoxy-D-threo-hept-6-ulosonic acid => 3-Dehydroquinate. 2-Amino-3,7-dideoxy-D-threo-hept-6-ulosonic acid + H2O + NAD+ <=> 3-Dehydroquinate + Ammonia + NADH + H+ (R08569, EC 1.4.1.24). Catalysed by 3-dehydroquinate synthase II: Theam_1067.

[Modules complete in this genome]
* Tryptophan biosynthesis, chorismate => tryptophan (M00023)
